Organism: Homo sapiens
Evidence: text mining, prediction, high-throughput screens or automatic expansion of pathway diagrams; not curated as such by hand

Text-mined or predicted regulation:
- EGF (Pro-epidermal growth factor) acts on [this gene product] [BEL-Large-Corpus; PMID 17081983]
- RPS6KA3 (Ribosomal protein S6 kinase alpha-3) acts on [this gene product] [NetworKIN; PMID 17570479]
- Transcription factors without a cited paper, each regulates transcription of [this gene product]: ATF3, EBF1, GABPA [ENCODE-proximal]; CTCF [ENCODE-proximal, PAZAR, DoRothEA confidence D]; FOXP1 [PAZAR, DoRothEA confidence D]
- Phosphorylation at Tyr19 by EGF [BEL-Large-Corpus; PMID 17081983]
- Phosphorylation at Ser24 by RPS6KA3 [KEA; PMID 17570479]
- Phosphorylation at Tyr29 by EGF [BEL-Large-Corpus; PMID 17081983]

Target: TMEM230
Identifier: Q96A57
Protein name: Transmembrane protein 230